Energy Metabolism in Streptomyces nanshensis SCSIO 10429
Subsystem of EMBL GEMs Streptomyces nanshensis SCSIO 10429, a genome-scale metabolic model of Streptomyces nanshensis SCSIO 10429. It holds 3 reactions and 4 genes.
The model file names no subsystems; reactions are grouped by the subsystem or pathway that their identifiers have in BiGG, VMH, KEGG or MetaCyc, so a group may be only a fragment of its pathway.

1. Flavodoxin : nadp reductase
   2 Flavodoxin reduced + H+ + NADH + 2 NADP+ <=> 2 Flavodoxin semi oxidized + NAD+ + 2 NADPH  (cytosol)

2. Hydrogenase (menaquinone8: 2 protons)
   2 H+ [cytosol] + H2 [cytosol] + Menaquinone 8 [cytosol] => Menaquinol 8 [cytosol] + 2 H+ [extracellular space]
   Genes: WP_070017612.1 and WP_070017613.1

3. NADH dehydrogenase
   3 H+ [cytosol] + NADH [cytosol] + Ubiquinone [cytosol] => NAD+ [cytosol] + 2 H+ [extracellular space] + Ubiquinol [cytosol]
   Genes: WP_070020415.1 or WP_079132806.1

Genes: WP_070017612.1, WP_070017613.1, WP_070020415.1, WP_079132806.1